Coenzyme metabolism > tetrahydrofolate metabolism > bifunctional dihydropterin diphosphokinase and dihydropteroate synthase
Triticum dicoccoides, MapMan bin assignment (PLAZA 5.0)

Identifier: 7.5.3
Parent bin: Coenzyme metabolism > tetrahydrofolate metabolism

Genes assigned to this bin (2):
- LOC119353780 (folate synthesis bifunctional protein, mitochondrial-like)
- LOC119362965 (folate synthesis bifunctional protein, mitochondrial-like)
